MapMan bin: Protein biosynthesis > translation elongation > eEF5 poly-P/G elongation factor activity > regulatory eEF5 hypusination
Species: Eragrostis curvula
Database: MapMan bin assignment (PLAZA 5.0)
Identifier: 17.5.3.2
Parent bin: Protein biosynthesis > translation elongation > eEF5 poly-P/G elongation factor activity
Child terms with annotated genes: Protein biosynthesis > translation elongation > eEF5 poly-P/G elongation factor activity > regulatory eEF5 hypusination > deoxyhypusine synthase (2); Protein biosynthesis > translation elongation > eEF5 poly-P/G elongation factor activity > regulatory eEF5 hypusination > deoxyhypusine hydroxylase (2)

Protein biosynthesis > translation elongation > eEF5 poly-P/G elongation factor activity > regulatory eEF5 hypusination > deoxyhypusine synthase (2):
EJB05_37718, EJB05_04604

Protein biosynthesis > translation elongation > eEF5 poly-P/G elongation factor activity > regulatory eEF5 hypusination > deoxyhypusine hydroxylase (2):
EJB05_46811, EJB05_19160
